Organism: Chryseobacterium taiwanense. Proteins placed by automatic annotation (unreviewed entries).

Sub-pathway: 2-oxobutanoate from L-threonine
Step 1 of 1: threonine ammonia-lyase (EC 4.3.1.19). Genes: ilvA (RM51_11180, A0A0B4D2D0)
  L-threonine = 2-oxobutanoate + NH4(+) [RHEA:22108]

Sub-pathway: L-isoleucine from 2-oxobutanoate
Step 1 of 4: acetolactate synthase (EC 2.2.1.6). Genes: RM51_11160 (A0A0B4CND3), RM51_11165 (A0A0B4DEE0)
  2 pyruvate + H(+) = (2S)-2-acetolactate + CO2 [RHEA:25249]
Step 2 of 4: ketol-acid reductoisomerase (NADP(+)) (EC 1.1.1.86); ketol-acid reductoisomerase [NAD(P)(+)] (EC 1.1.1.383). Genes: ilvC (RM51_11170, A0A0B4D824)
  (2R)-2,3-dihydroxy-3-methylbutanoate + NADP(+) = (2S)-2-acetolactate + NADPH + H(+) [RHEA:22068]
  (2R,3R)-2,3-dihydroxy-3-methylpentanoate + NADP(+) = (S)-2-ethyl-2-hydroxy-3-oxobutanoate + NADPH + H(+) [RHEA:13493]
Step 3 of 4: dihydroxy-acid dehydratase (EC 4.2.1.9). Genes: ilvD (RM51_11155, A0A0B4E809)
  (2R)-2,3-dihydroxy-3-methylbutanoate = 3-methyl-2-oxobutanoate + H2O [RHEA:24809]
  (2R,3R)-2,3-dihydroxy-3-methylpentanoate = (S)-3-methyl-2-oxopentanoate + H2O [RHEA:27694]
Step 4 of 4: branched-chain-amino-acid transaminase (EC 2.6.1.42). Genes: RM51_04105 (A0A0B4CRS8)
  L-isoleucine + 2-oxoglutarate = (S)-3-methyl-2-oxopentanoate + L-glutamate [RHEA:24801]
  L-leucine + 2-oxoglutarate = 4-methyl-2-oxopentanoate + L-glutamate [RHEA:18321]
  L-valine + 2-oxoglutarate = 3-methyl-2-oxobutanoate + L-glutamate [RHEA:24813]
Step 4 of 4: branched-chain-amino-acid transaminase (EC 2.6.1.42). Genes: ilvE (RM51_11150, A0A0B4DEM4)
  L-valine + 2-oxoglutarate = 3-methyl-2-oxobutanoate + L-glutamate [RHEA:24813]
  L-leucine + 2-oxoglutarate = 4-methyl-2-oxopentanoate + L-glutamate [RHEA:18321]
  L-isoleucine + 2-oxoglutarate = (S)-3-methyl-2-oxopentanoate + L-glutamate [RHEA:24801]

Pathway: L-isoleucine biosynthesis (amino-acid biosynthesis) in Chryseobacterium taiwanense.
